Isopentenyl diphosphate biosynthesis via mevalonate pathway in Acanthosepion pharaonis

Class: Isoprenoid biosynthesis. Proteins placed by automatic annotation (unreviewed entries).

Other members. Genes: SPHA_11343 (A0A812B8X0), SPHA_72905 (A0A812EFW9)
